Organism: Durio zibethinus
Source: MapMan bin assignment (PLAZA 5.0)

Genes assigned to this bin (2):
- Duzib052G1056
- Duzib132G0978

MapMan bin: Cell cycle organisation > mitosis and meiosis > sister chromatid separation > spindle assembly checkpoint machinery > mitotic checkpoint kinase (BUB1)
Identifier: 13.3.4.5.1
Parent bin: Cell cycle organisation > mitosis and meiosis > sister chromatid separation > spindle assembly checkpoint machinery
